Protein glycosylation in Desulfomicrobium orale DSM 12838

Class: Protein modification. Proteins placed by automatic annotation (unreviewed entries).

Other members. Genes: AXF15_02595 (A0A0X8JNL6)
